Mismatch repair - Paracoccus mutanolyticus
KEGG pathway pmut03430
Organism: Paracoccus mutanolyticus (Prokaryotes > Bacteria > Alphaproteobacteria > Paracoccus)
The steps and any description are KEGG's general ones. This genome's genes are matched to them by orthology.
Only part of this genome's gene assignments is listed here.
Class: Genetic Information Processing > Replication and repair

DNA mismatch repair (MMR) is a highly conserved biological pathway that plays a key role in maintaining genomic stability. MMR corrects DNA mismatches generated during DNA replication, thereby preventing mutations from becoming permanent in dividing cells. MMR also suppresses homologous recombination and was recently shown to play a role in DNA damage signaling. Defects in MMR are associated with genome-wide instability, predisposition to certain types of cancer including HNPCC, resistance to certain chemotherapeutic agents, and abnormalities in meiosis and sterility in mammalian systems. The Escherichia coli MMR pathway has been extensively studied and is well characterized. In E. coli, the mismatch-activated MutS-MutL-ATP complex licenses MutH to incise the nearest unmethylated GATC sequence. UvrD and an exonuclease generate a gap. This gap is filled by pol III and DNA ligase. The GATC sites are then methylated by Dam. Several human MMR proteins have been identified based on their homology to E. coli MMR proteins. These include human homologs of MutS and MutL. Although E. coli MutS and MutL proteins are homodimers, human MutS and MutL homologs are heterodimers. The role of hemimethylated dGATC sites as a signal for strand discrimination is not conserved from E. coli to human. Human MMR is presumed to be nick-directed in vivo, and is thought to discriminate daughter and template strands using a strand-specific nick.

Genes
* DPM13_16955: DNA ligase (NAD(+)) LigA [K01972; EC 6.5.1.2]
* DPM13_00260: DNA polymerase III subunit alpha [K02337; EC 2.7.7.7]
* DPM13_17185: DNA polymerase III subunit chi [K02339; EC 2.7.7.7]
* DPM13_07745: DNA polymerase III subunit epsilon [K02342; EC 2.7.7.7]
* DPM13_08965: single-stranded DNA-binding protein [K03111]
* DPM13_06430: exodeoxyribonuclease VII small subunit [K03602; EC 3.1.11.6]
* DPM13_13110: DNA helicase II [K03657; EC 5.6.2.4]
